Coenzyme A biosynthesis in Streptomyces triticagri

Class: Cofactor biosynthesis. Proteins placed by automatic annotation (unreviewed entries).

Sub-pathway: CoA from (R)-pantothenate
Step 1 of 5: pantothenate kinase (EC 2.7.1.33). Genes: coaX (DY218_15800, A0A372M456), coaA (DY218_05075, A0A372MA97)
  (R)-pantothenate + ATP = (R)-4'-phosphopantothenate + ADP + H(+) [RHEA:16373]
Step 3 of 5: phosphopantothenoylcysteine decarboxylase (EC 4.1.1.36); phosphopantothenate--cysteine ligase (CTP) (EC 6.3.2.5). Genes: coaBC (DY218_23750, A0A372M019)
  N-[(R)-4-phosphopantothenoyl]-L-cysteine + H(+) = (R)-4'-phosphopantetheine + CO2 [RHEA:16793]
  (R)-4'-phosphopantothenate + L-cysteine + CTP = N-[(R)-4-phosphopantothenoyl]-L-cysteine + CMP + diphosphate + H(+) [RHEA:19397]
Step 4 of 5: pantetheine-phosphate adenylyltransferase (EC 2.7.7.3). Genes: coaD (DY218_01215, A0A372MDY6)
  (R)-4'-phosphopantetheine + ATP + H(+) = 3'-dephospho-CoA + diphosphate [RHEA:19801]
Step 5 of 5: dephospho-CoA kinase (EC 2.7.1.24). Genes: coaE (DY218_18415, A0A372M2V8)
  3'-dephospho-CoA + ATP = ADP + CoA + H(+) [RHEA:18245]
